Pathway: Chlorocyclohexane and chlorobenzene degradation - Leeuwenhoekiella palythoae
KEGG pathway lpal00361
Organism: Leeuwenhoekiella palythoae (Prokaryotes > Bacteria > Bacteroidota > Leeuwenhoekiella)
The steps and any description are KEGG's general ones. This genome's genes are matched to them by orthology.
Only part of this genome's gene assignments is listed here.
Class: Metabolism > Xenobiotics biodegradation and metabolism

Reactions
- 2,5-Dichloro-carboxymethylenebut-2-en-4-olide => 2,5-Dichloro-4-oxohex-2-enedioate. 2,5-Dichloro-carboxymethylenebut-2-en-4-olide + H2O <=> 2,5-Dichloro-4-oxohex-2-enedioate (R06835, EC 3.1.1.45). Catalysed by carboxymethylenebutenolidase: LDL79_09990.
- Chloroacetic acid => Glycolate. Chloroacetic acid + H2O <=> Glycolate + Hydrochloric acid (R05287, EC 3.8.1.2). Catalysed by 2-haloacid dehalogenase: LDL79_01685.
- cis-2-Chloro-4-carboxymethylenebut-2-en-1,4-olide => 2-Chloromaleylacetate. cis-2-Chloro-4-carboxymethylenebut-2-en-1,4-olide + H2O <=> 2-Chloromaleylacetate (R05511, EC 3.1.1.45). Catalysed by carboxymethylenebutenolidase: LDL79_09990.
- trans-4-Carboxymethylenebut-2-en-4-olide => 2-Maleylacetate. trans-4-Carboxymethylenebut-2-en-4-olide + H2O <=> 2-Maleylacetate (R06838, EC 3.1.1.45). Catalysed by carboxymethylenebutenolidase: LDL79_09990.
- cis-4-Carboxymethylenebut-2-en-4-olide => 2-Maleylacetate. cis-4-Carboxymethylenebut-2-en-4-olide + H2O <=> 2-Maleylacetate (R03893, EC 3.1.1.45). Catalysed by carboxymethylenebutenolidase: LDL79_09990.
- Protoanemonin => cis-Acetylacrylate. Protoanemonin + H2O <=> cis-Acetylacrylate (R05510, EC 3.1.1.45). Catalysed by carboxymethylenebutenolidase: LDL79_09990.
- 2,3,5-Trichlorodienelactone => 2,3,5-Trichloromaleylacetate. 2,3,5-Trichlorodienelactone + H2O <=> 2,3,5-Trichloromaleylacetate (R09136, EC 3.1.1.45). Catalysed by carboxymethylenebutenolidase: LDL79_09990.
